# RNA biosynthesis > RNA polymerase II-dependent transcription > transcription co-activation > MEDIATOR complex > head module > component MED19

Organism: Lonicera japonica
Source: MapMan bin assignment (PLAZA 5.0)

Genes assigned to this bin (2):
- Lj1A1167T62
- Lj2A213G19

Identifier: 15.3.4.4.1.6
Parent bin: RNA biosynthesis > RNA polymerase II-dependent transcription > transcription co-activation > MEDIATOR complex > head module
